EMBL GEMs Thermoanaerobacterium thermosaccharolyticum DSM 571: Amino Acid Metabolism
Organism: Thermoanaerobacterium thermosaccharolyticum DSM 571
3 reactions and 4 genes.
The model file names no subsystems; reactions are grouped by the subsystem or pathway that their identifiers have in BiGG, VMH, KEGG or MetaCyc, so a group may be only a fragment of its pathway.

1. Phenylacetate-CoA ligase (hydroxyphenylacetate), EC 6.2.1.-
   ATP + CoA + 4-Hydroxyphenylacetate => AMP + Diphosphate + 4 Hydroxyphenylacetyl CoA C29H42N7O18P3S  (cytosol)

2. Pyridoxal-5-phosphate synthase
   Glyceraldehyde 3-phosphate + L-Glutamine + Alpha-D-Ribose 5-phosphate => L-Glutamate + H+ + 3 H2O + Phosphate + Pyridoxal 5'-phosphate  (cytosol)
   Genes: pdxS and pdxT

3. Ornithine transacetylase, EC 2.3.1.35
   N2-Acetyl-L-ornithine + L-Glutamate <=> N-Acetyl-L-glutamate + Ornithine  (cytosol)
   Genes: argJ or TTHE_RS10500

Genes: argJ, TTHE_RS10500, pdxS, pdxT